Protein neddylation in Neospora caninum

Class: Protein modification. Proteins placed by automatic annotation (unreviewed entries).

Other members. Genes: NCLIV_040320 (F0VBH3)
